Pathway: Protein processing in endoplasmic reticulum - Marivirga salinarum
KEGG pathway msaa04141
Organism: Marivirga salinarum (Prokaryotes > Bacteria > Bacteroidota > Marivirga)
Derived from the reference map by orthology, which does not show that the pathway is active here.
Only part of this genome's gene assignments is listed here.
Class: Genetic Information Processing > Folding, sorting and degradation

[Genes]
  htpG (QYS49_35335): molecular chaperone HtpG [K04079]
  QYS49_07030: Hsp20/alpha crystallin family protein [K13993]
  QYS49_28375: Hsp20/alpha crystallin family protein [K13993]
